DNA damage response > DNA-protein crosslink (DPC) repair > tyrosyl-DNA phosphodiesterase (TDP1)
Oryza sativa ssp. japonica, MapMan bin assignment (PLAZA 5.0)

Identifier: 14.10.1
Parent bin: DNA damage response > DNA-protein crosslink (DPC) repair

Genes assigned to this bin (1):
- LOC4343446 (tyrosyl-DNA phosphodiesterase 1)
